Carbohydrate metabolism > gluconeogenesis > cytosolic fructose-1,6-bisphosphatase
Avicennia marina, MapMan bin assignment (PLAZA 5.0)

Identifier: 3.10.3
Parent bin: Carbohydrate metabolism > gluconeogenesis

Genes assigned to this bin (1):
- MSTRG.1359
